Pectin degradation in Paenibacillus bovis

Class: Glycan metabolism. Proteins placed by automatic annotation (unreviewed entries).

Sub-pathway: 2-dehydro-3-deoxy-D-gluconate from pectin
Step 1 of 5: pectinesterase (EC 3.1.1.11). Genes: AR543_10125 (A0A172ZMG6), AR543_14895 (A0A172ZNP6)
  [(1->4)-alpha-D-galacturonosyl methyl ester](n) + n H2O = [(1->4)-alpha-D-galacturonosyl](n) + n methanol + n H(+) [RHEA:22380]
Step 4 of 5: 5-dehydro-4-deoxy-D-glucuronate isomerase (EC 5.3.1.17). Genes: kduI (AR543_21375, A0A172ZL73)
  5-dehydro-4-deoxy-D-glucuronate = 3-deoxy-D-glycero-2,5-hexodiulosonate [RHEA:23896]
